Organism: Balaenoptera musculus. Proteins placed by automatic annotation (unreviewed entries).

Sub-pathway: D-ribose 5-phosphate from beta-D-ribopyranose
Step 2 of 2: ribokinase (EC 2.7.1.15). Genes: RBKS (A0A8B8Z1T8)
  D-ribose + ATP = D-ribose 5-phosphate + ADP + H(+) [RHEA:13697]

Pathway: D-ribose degradation (carbohydrate metabolism) in Balaenoptera musculus.
